Organism: Amedibacterium intestinale. Proteins placed by automatic annotation (unreviewed entries).

Other members. Genes: mtnN (Aargi30884_07820, A0A6N4TGK1)

Pathway: L-methionine biosynthesis via salvage pathway (amino-acid biosynthesis) in Amedibacterium intestinale.
